Organism: Equus caballus

Ligands in cell-cell communication lists:
[this receptor]: listed by ConnectomeDB2025; inferred from the human pair; PMID 25171406, 20679223, 27068704

Receptor: PCDHGA7